Organism: Allium sativum
Source: MapMan bin assignment (PLAZA 5.0)

Complex (11):
Asa0G01918, Asa2G06275, Asa4G02690, Asa4G06544, Asa4G06545, Asa5G05163, Asa6G04819, Asa7G01047, Asa7G02591, Asa7G03806, Asa8G03159

Complex (49):
Asa0G00120, Asa0G00138, Asa0G00199, Asa0G00769, Asa0G00981, Asa0G00982, Asa0G01630, Asa0G01631, Asa0G01636, Asa0G01637, Asa0G02154, Asa0G02157, Asa0G02513, Asa0G02880, Asa0G03567, Asa0G05203, Asa0G05687, Asa1G03436, Asa2G02287, Asa2G07097, Asa3G00177, Asa3G03993, Asa3G05054, Asa3G05066, Asa4G01064,
Asa4G02146, Asa4G05100, Asa4G05559, Asa5G00509, Asa5G01018, Asa5G02578, Asa5G02579, Asa5G03822, Asa5G05588, Asa5G05886, Asa6G02876, Asa6G03309, Asa6G05980, Asa7G01935, Asa7G02584, Asa7G02585, Asa7G05290, Asa7G06004, Asa7G06109, Asa8G03160, Asa8G03161, Asa8G03163, Asa8G05136, Asa8G05539

Assembly (44):
Asa0G02292, Asa0G02954, Asa0G03523, Asa0G05743, Asa1G00340, Asa1G00409, Asa1G00542, Asa1G03983, Asa2G00167, Asa2G01437, Asa2G01956, Asa2G02217, Asa2G03027, Asa2G04136, Asa3G01175, Asa3G01690, Asa3G02285, Asa3G04405, Asa4G02917, Asa4G03910, Asa4G05014, Asa4G05080, Asa5G00194, Asa5G00461, Asa5G00462,
Asa5G00512, Asa5G01172, Asa5G01278, Asa5G01279, Asa5G01280, Asa5G03848, Asa5G04657, Asa6G01070, Asa6G02937, Asa6G03140, Asa7G00404, Asa7G01767, Asa7G03764, Asa7G04654, Asa7G04733, Asa8G01762, Asa8G02165, Asa8G05864, Asa8G06052

Repair and reassembly cycle (38):
Asa3G01089, Asa3G01090, Asa6G06503, Asa3G01461, Asa1G04842, Asa0G02946, Asa3G01463, Asa3G01054, Asa3G01085, Asa3G01558, Asa5G00397, Asa3G05042, Asa3G01117, Asa0G04294, Asa3G01047, Asa0G02945, Asa3G01459, Asa6G06502, Asa3G01462, Asa2G01838, Asa2G01805, Asa3G01056, Asa4G06380, Asa0G04293, Asa8G06199,
Asa8G04368, Asa3G01055, Asa3G01460, Asa8G01421, Asa2G01807, Asa3G01088, Asa8G01016, Asa1G01104, Asa3G01939, Asa5G05328, Asa5G04408, Asa6G04901, Asa1G01499

Photosynthetic acclimation (32):
Asa0G03141, Asa0G03498, Asa0G03566, Asa0G04895, Asa0G05234, Asa1G03741, Asa2G00547, Asa2G03267, Asa2G03331, Asa2G03428, Asa2G03660, Asa2G04222, Asa2G05664, Asa2G05665, Asa2G06434, Asa2G07469, Asa3G02037, Asa5G00393, Asa5G00747, Asa6G02353, Asa6G05044, Asa6G05804, Asa6G07010, Asa6G07011, Asa7G03366,
Asa7G04074, Asa7G04847, Asa7G05498, Asa8G01849, Asa8G02753, Asa8G03439, Asa8G06141

MapMan bin: Photosynthesis > photophosphorylation > photosystem II
Identifier: 1.1.1
Parent bin: Photosynthesis > photophosphorylation
Child terms with annotated genes: Photosynthesis > photophosphorylation > photosystem II > LHC-II complex (11); Photosynthesis > photophosphorylation > photosystem II > PS-II complex (49); Photosynthesis > photophosphorylation > photosystem II > assembly (44); Photosynthesis > photophosphorylation > photosystem II > repair and reassembly cycle (38); Photosynthesis > photophosphorylation > photosystem II > photosynthetic acclimation (32)
